A KEGG organism pathway
Organism: Planctopirus ephydatiae (Prokaryotes > Bacteria > Planctomycetota > Planctopirus)
The steps and any description are KEGG's general ones. This genome's genes are matched to them by orthology.

Reactions
- L-Tyrosine <=> 3-(4-Hydroxyphenyl)pyruvate. L-Tyrosine + 2-Oxoglutarate <=> 3-(4-Hydroxyphenyl)pyruvate + L-Glutamate (R00734, EC 2.6.1.1, 2.6.1.9). Catalysed by aspartate aminotransferase: Spb1_09030; histidinol-phosphate aminotransferase: hisC (Spb1_00050).
- 2,4-Dihydroxyhept-2-enedioate => Succinate semialdehyde. Succinate semialdehyde + Pyruvate <=> 2,4-Dihydroxyhept-2-enedioate (R01647, EC 4.1.2.52). Catalysed by 4-hydroxy-2-oxoheptanedioate aldolase: garL (Spb1_38870).

Compounds on the reference map, across all species
Pyruvate; Succinate; L-Tyrosine; Fumarate; Phenol; Acetoacetate; Succinate semialdehyde; 3,4-Dihydroxy-L-phenylalanine; Tyramine; Hydroquinone; Homogentisate; L-Noradrenaline; 2,5-Dihydroxybenzoate; 4-Hydroxyphenylacetate; L-Adrenaline; 4-Coumarate; Dopaquinone; 4-Maleylacetoacetate; 3,5-Diiodo-L-tyrosine; 4-Fumarylacetoacetate; 3,4-Dihydroxyphenylacetate; 3-(4-Hydroxyphenyl)pyruvate; Maleic acid; L-Dopachrome; Thyroxine; Rosmarinate; Maleylpyruvate; N-Methyltyramine; Triiodothyronine; 3-Fumarylpyruvate; 3-Iodo-L-tyrosine; 2-Oxohept-3-enedioate; 4-Chlorophenylacetate; Dopamine; 4-Hydroxyphenylacetaldehyde; (R)-3-(4-Hydroxyphenyl)lactate; 3,4-Dihydroxyphenylacetaldehyde; 3-(3,4-Dihydroxyphenyl)pyruvate; 5-Carboxy-2-oxohept-3-enedioate; 5,6-Dihydroxyindole-2-carboxylate; 5-Carboxymethyl-2-hydroxymuconate; 3-Amino-3-(4-hydroxyphenyl)propanoate; 2-Hydroxy-5-carboxymethylmuconate semialdehyde; 4-(L-Alanin-3-yl)-2-hydroxy-cis,cis-muconate 6-semialdehyde; 5-(L-Alanin-3-yl)-2-hydroxy-cis,cis-muconate 6-semialdehyde; 4-Hydroxyphenylacetyl-CoA; 2-Hydroxy-3-(4-hydroxyphenyl)propenoate; 3,4-Dihydroxyphenylethyleneglycol; 3,4-Dihydroxymandelaldehyde; 5,6-Dihydroxyindole; Indole-5,6-quinone; 3,4-Dihydroxymandelate; 3-Methoxy-4-hydroxyphenylacetaldehyde; Homovanillate; 3-Methoxy-4-hydroxyphenylglycolaldehyde; 3-Methoxy-4-hydroxymandelate; Gentisate aldehyde; 3-Methoxytyramine; L-Metanephrine; L-Normetanephrine; 3-Hydroxyphenylacetate; 3-Methoxy-4-hydroxyphenylethyleneglycol; 4-Hydroxyphenylacetylglutamic acid; p-Hydroxyphenylacetylglycine; 2-Hydroxyhepta-2,4-dienedioate; 2-Carboxy-2,3-dihydro-5,6-dihydroxyindole; 4-Hydroxyphenylethanol; Salidroside; Stizolobate; Stizolobinate; Hordenine; 2,4-Dihydroxyhept-2-enedioate; 3,4-Dihydroxyphenylpropanoate; Cysteinyldopa; Phaeomelanin; Eumelanin; 5,6-Indolequinone-2-carboxylic acid; (R)-3-(3,4-Dihydroxyphenyl)lactate

The pathway described above: Tyrosine metabolism - Planctopirus ephydatiae
KEGG pathway peh00350
Class: Metabolism > Amino acid metabolism

Related pathways
- Citrate cycle (TCA cycle); Phenylalanine metabolism; Phenylalanine, tyrosine and tryptophan biosynthesis; Pyruvate metabolism; Butanoate metabolism
